Protoheme biosynthesis in Psychrosphaera saromensis

Class: Porphyrin-containing compound metabolism. Proteins placed by automatic annotation (unreviewed entries).

Sub-pathway: protoheme from protoporphyrin-IX
Step 1 of 1: protoporphyrin ferrochelatase (EC 4.98.1.1); coproporphyrin ferrochelatase (EC 4.99.1.9). Genes: hemH (BTO11_14945, A0A2S7UXV1)
  heme b + 2 H(+) = protoporphyrin IX + Fe(2+) [RHEA:22584]
  Fe-coproporphyrin III + 2 H(+) = coproporphyrin III + Fe(2+) [RHEA:49572]
